Molybdopterin biosynthesis in Rheinheimera riviphila

Class: Cofactor biosynthesis. Proteins placed by automatic annotation (unreviewed entries).

Member: molybdopterin synthase (EC 2.8.1.12). Genes: moaE (EOE67_19695, A0A437QBN0)
  2 [molybdopterin-synthase sulfur-carrier protein]-C-terminal-Gly-aminoethanethioate + cyclic pyranopterin phosphate + H2O = molybdopterin + 2 [molybdopterin-synthase sulfur-carrier protein]-C-terminal Gly-Gly + 2 H(+) [RHEA:26333]
Member: molybdopterin adenylyltransferase (EC 2.7.7.75). Genes: EOE67_09515 (A0A437QTA5)
  molybdopterin + ATP + H(+) = adenylyl-molybdopterin + diphosphate [RHEA:31331]
Member: molybdopterin molybdotransferase (EC 2.10.1.1). Genes: EOE67_09660 (A0A437QSK4)
  adenylyl-molybdopterin + molybdate = Mo-molybdopterin + AMP + H(+) [RHEA:35047]
Member: GTP 3',8-cyclase (EC 4.1.99.22). Genes: moaA (EOE67_09625, A0A437QSF8)
  GTP + AH2 + S-adenosyl-L-methionine = (8S)-3',8-cyclo-7,8-dihydroguanosine 5'-triphosphate + 5'-deoxyadenosine + L-methionine + A + H(+) [RHEA:49576]
Member: cyclic pyranopterin monophosphate synthase (EC 4.6.1.17). Genes: moaC (EOE67_19705, A0A437QBX3)
  (8S)-3',8-cyclo-7,8-dihydroguanosine 5'-triphosphate = cyclic pyranopterin phosphate + diphosphate [RHEA:49580]
Other members. Genes: moaD (EOE67_19700, A0A437QBI0), EOE67_19710 (A0A437QBI5)
